EMBL GEMs Peptoanaerobacter stomatis CM2: Pyruvate metabolism
Organism: Peptoanaerobacter stomatis CM2
7 reactions and 7 genes.
The model file names no subsystems; reactions are grouped by the subsystem or pathway that their identifiers have in BiGG, VMH, KEGG or MetaCyc, so a group may be only a fragment of its pathway.

- Acetate + ATP <-> Acetyl phosphate + ADP in the cytosol. Acetate kinase (EC 2.7.2.15), encoded by WP_009527029.1.
- Acetyl-CoA + Phosphate <-> Acetyl phosphate + Coenzyme A in the cytosol. Phosphotransacetylase (EC 2.3.1.8), encoded by WP_009527946.1.
- Ethanol + Nicotinamide adenine dinucleotide <-> Acetaldehyde + H+ + Nicotinamide adenine dinucleotide - reduced in the cytosol. Alcohol dehydrogenase (ethanol) (EC 1.1.1.71), encoded by WP_009527437.1.
- Acetaldehyde + Coenzyme A + Nicotinamide adenine dinucleotide <-> Acetyl-CoA + H+ + Nicotinamide adenine dinucleotide - reduced in the cytosol. Acetaldehyde dehydrogenase (acetylating) (EC 1.2.1.10), encoded by WP_009526786.1.
- Acetol + H+ + Nicotinamide adenine dinucleotide phosphate - reduced -> (S)-Propane-1,2-diol + Nicotinamide adenine dinucleotide phosphate in the cytosol. Aldose reductase (acetol), encoded by WP_009527437.1.
- L-Lactate <-> D-Lactate in the cytosol. Lactate racemase (EC 5.1.2.1), encoded by WP_009528087.1.
- Coenzyme A + Pyruvate -> Acetyl-CoA + Formate in the cytosol. Pyruvate formate lyase (EC 2.3.1.54), encoded by WP_009527443.1 and WP_009527444.1.